Organism: Eucalyptus grandis
Source: MapMan bin assignment (MapMan 3, Phytozome 201)

Neutral (6):
LOC120292676 XM_030625514.1 LOC104454110 LOC104443226 LOC104421280 LOC104414686

Cell wall (6):
LOC104437851, LOC104437852, LOC104449974, XM_030632959.1, EUGRSUZ_L03070, EUGRSUZ_L03071

Vacuolar (3):
- LOC104437851 (beta-fructofuranosidase, insoluble isoenzyme CWINV6)
- XM_030632959.1
- XM_030645014.1

MapMan bin: major CHO metabolism > degradation > sucrose > invertases
Identifier: 2.2.1.3
Parent bin: major CHO metabolism > degradation > sucrose
Child terms with annotated genes: major CHO metabolism > degradation > sucrose > invertases > neutral (6); major CHO metabolism > degradation > sucrose > invertases > cell wall (6); major CHO metabolism > degradation > sucrose > invertases > vacuolar (3)
